L-homocysteine biosynthesis in Nakamurella antarctica

Class: Amino-acid biosynthesis. Proteins placed by automatic annotation (unreviewed entries).

Sub-pathway: L-homocysteine from S-adenosyl-L-homocysteine
Step 1 of 1: adenosylhomocysteinase (EC 3.13.2.1). Genes: ahcY (EH165_04165, A0A3G8ZTX9)
  S-adenosyl-L-homocysteine + H2O = L-homocysteine + adenosine [RHEA:21708]
